Organism: Tolypocladium ophioglossoides CBS 100239. Proteins placed by automatic annotation (unreviewed entries).

Sub-pathway: sirohydrochlorin from precorrin-2
Step 1 of 1: precorrin-2 dehydrogenase (EC 1.3.1.76). Genes: TOPH_05662 (A0A0L0N6W7)
  precorrin-2 + NAD(+) = sirohydrochlorin + NADH + 2 H(+) [RHEA:15613]

Pathway: siroheme biosynthesis (porphyrin-containing compound metabolism) in Tolypocladium ophioglossoides CBS 100239.
